# Cobalamin transport and metabolism - Mycolicibacter sinensis
KEGG pathway mjd04980
Organism: Mycolicibacter sinensis (Prokaryotes > Bacteria > Actinomycetota > Mycolicibacter)
The steps and any description are KEGG's general ones. This genome's genes are matched to them by orthology.
Class: Organismal Systems > Digestive system

[Interactions and regulation (reference wiring, genes placed by orthology)]
Key: -> activation, -| inhibition, => induced expression, =| repressed expression, --- binding, -+- dissociation, ..> indirect effect, -/- lost interaction, ... state change.
JDM601_1312 [MMAB] -> Cob(II)alamin (binding/association)
Cobamide coenzyme -> mutB/mutA
Cobamide coenzyme --- JDM601_2220 [MMAA]/JDM601_3513 [MMAA]
JDM601_2220 [MMAA]/JDM601_3513 [MMAA] --- mutB/mutA

[Genes]
JDM601_1312: cobalamin adenosyltransferase [K00798; EC 2.5.1.17]
JDM601_2220: LAO/AO transport system kinase [K07588; EC 3.6.5.-]
JDM601_3513: transport system kinase [K07588; EC 3.6.5.-]
mutB (JDM601_2221): methylmalonyl-CoA mutase large subunit MutB [K01847; EC 5.4.99.2]
mutA (JDM601_2222): methylmalonyl-CoA mutase small subunit MutA [K01847; EC 5.4.99.2]
metH (JDM601_1775): 5-methyltetrahydrofolate--homocysteine methyltransferase MetH [K00548; EC 2.1.1.13]
